A KEGG organism pathway
Organism: Dorea longicatena (Prokaryotes > Bacteria > Clostridia > Dorea)
Projected from a reference pathway through KEGG orthologs, so not all of it need apply to this organism.

Reactions:
- Hexadecanoic acid <=> Palmitoyl-CoA. ATP + Hexadecanoic acid + CoA <=> AMP + Palmitoyl-CoA + Diphosphate (R01280, EC 6.2.1.3). Catalysed by long-chain-fatty-acid---CoA ligase: K5I24_13360.
- Primary alcohol <=> Aldehyde. Primary alcohol + NAD+ <=> Aldehyde + NADH + H+ (R00623, EC 1.1.1.1). Catalysed by acetaldehyde dehydrogenase / alcohol dehydrogenase: adhE (K5I24_06705).
- Aldehyde <=> Fatty acid. Aldehyde + NAD+ + H2O <=> Fatty acid + NADH + H+ (R00631, EC 1.2.1.3). Catalysed by aldehyde dehydrogenase (NAD+): K5I24_07240.

The pathway described above: Fatty acid degradation - Dorea longicatena
KEGG pathway dlo00071
Class: Metabolism > Lipid metabolism

Modules complete in this genome:
- beta-Oxidation, acyl-CoA synthesis (M00086)
